5-phospho-alpha-D-ribose 1-diphosphate biosynthesis in Temnothorax longispinosus

Class: Metabolic intermediate biosynthesis. Proteins placed by automatic annotation (unreviewed entries).

Sub-pathway: 5-phospho-alpha-D-ribose 1-diphosphate from D-ribose 5-phosphate (route I)
Step 1 of 1: ribose-phosphate diphosphokinase (EC 2.7.6.1). Genes: DBV15_11699 (A0A4S2KS84)
  D-ribose 5-phosphate + ATP = 5-phospho-alpha-D-ribose 1-diphosphate + AMP + H(+) [RHEA:15609]
